Organism: Macrostomum lignano. Proteins placed by automatic annotation (unreviewed entries).

Sub-pathway: IMP from hypoxanthine
Step 1 of 1: hypoxanthine phosphoribosyltransferase (EC 2.4.2.8). Genes: A0A1I8GM40, A0A1I8JB13
  IMP + diphosphate = hypoxanthine + 5-phospho-alpha-D-ribose 1-diphosphate [RHEA:17973]

Not placed at a step:
Other members. Genes: BOX15_Mlig001816g5 (A0A267E7V8), BOX15_Mlig001816g1 (A0A267HBI1)

Pathway: IMP biosynthesis via salvage pathway (purine metabolism) in Macrostomum lignano.
